One subsystem of EMBL GEMs Silvibacterium bohemicum S15, a genome-scale metabolic model of Silvibacterium bohemicum S15: 6 reactions and 1 gene.
The model file names no subsystems; reactions are grouped by the subsystem or pathway that their identifiers have in BiGG, VMH, KEGG or MetaCyc, so a group may be only a fragment of its pathway.

- H+ + NADPH + O2 + Stearoyl-CoA (n-C18:0CoA) -> 2 H2O + NADP+ + Octadecenoyl-CoA (n-C18:1CoA) in the cytosol. Stearoyl CoA desaturase  n C180CoA   n C181CoA (EC 1.14.19.1), no gene assigned.
- ATP + 9 CoA + 7 FAD + 8 H2O + 8 NAD+ + Octadecenoate (n-C18:1) -> 9 Acetyl-CoA + AMP + 7 FADH2 + 8 H+ + 8 NADH + Diphosphate in the cytosol. FAO10, no gene assigned.
- H2O + Phosphatidyl 1D myo inositol -> 1,2-Diacyl-sn-glycerol (dihexadecanoyl, n-C16:0) + H+ + 1D-myo-Inositol 1-phosphate in the cytosol. PLCD, encoded by WP_050061051.1.
- H2O + Phosphatidylethanolamine (dihexadecanoyl, n-C16:0) -> 2-Acyl-sn-glycero-3-phosphoethanolamine (n-C16:0) + H+ + Hexadecanoate (n-C16:0) in the cytosol. PLIPA1E160 (EC 3.1.1.32), no gene assigned.
- H2O + Phosphatidylethanolamine (dioctadecanoyl, n-C18:0) -> 2-Acyl-sn-glycero-3-phosphoethanolamine (n-C18:0) + H+ + Octadecanoate (n-C18:0) in the cytosol. PLIPA1E180 (EC 3.1.1.32), no gene assigned.
- 3 H+ + Malonyl-CoA + 2 NADPH + Octadecanoate (n-C18:0) -> CO2 + CoA + H2O + 2 NADP+ + Arachidic acid in the cytosol. FAS200, no gene assigned.

Subsystem: Fatty Acid Metabolism